# Atat1
Organism: Rattus norvegicus (translated from human by orthology)
Identifier: Q6MG11
Protein name: Alpha-tubulin N-acetyltransferase 1

Regulation collected from pathway and interaction resources:
Map3k7 (Mitogen-activated protein kinase kinase kinase 7) activates Atat1 [PhosphoSite, REACH, SIGNOR; PMID 29703898]
A0A0G2JSI8 regulates transcription of Atat1 [HTRIdb; PMID 20610535]
A6HC66 regulates transcription of Atat1 [HTRIdb; PMID 19828020]
E2f4 regulates transcription of Atat1 [HTRIdb; PMID 17531812]
Foxp3 regulates transcription of Atat1 [HTRIdb; PMID 20554955]
Phosphorylation at Ser237 by Map3k7 [PhosphoSite, REACH, SIGNOR; PMID 29703898]